Pyruvate fermentation in Tolypothrix tenuis PCC 7101

Class: Fermentation. Proteins placed by automatic annotation (unreviewed entries).

Sub-pathway: formate from pyruvate
Step 1 of 1: formate C-acetyltransferase (EC 2.3.1.54). Genes: NIES37_48210 (A0A1Z4N569)
  formate + acetyl-CoA = pyruvate + CoA [RHEA:11844]
